# Cell wall organisation > cell wall proteins > hydroxyproline-rich glycoprotein activities > arabinogalactan-protein activities > arabinogalactan protein glycosylation

Organism: Tarenaya hassleriana
Source: MapMan bin assignment (PLAZA 5.0)

Cell wall organisation > cell wall proteins > hydroxyproline-rich glycoprotein activities > arabinogalactan-protein activities > arabinogalactan protein glycosylation > hydroxyproline O-galactosyltransferase (GALT) (7):
THA.LOC104806252, THA.LOC104808323, THA.LOC104812319, THA.LOC104818860, THA.LOC104821448, THA.LOC104822083, THA.LOC104822942

Cell wall organisation > cell wall proteins > hydroxyproline-rich glycoprotein activities > arabinogalactan-protein activities > arabinogalactan protein glycosylation > hydroxyproline-O-galactosyltransferase (HPGT) (2):
- THA.LOC104803847
- THA.LOC104825127

Identifier: 21.4.1.1.5
Parent bin: Cell wall organisation > cell wall proteins > hydroxyproline-rich glycoprotein activities > arabinogalactan-protein activities
Child terms with annotated genes: Cell wall organisation > cell wall proteins > hydroxyproline-rich glycoprotein activities > arabinogalactan-protein activities > arabinogalactan protein glycosylation > hydroxyproline O-galactosyltransferase (GALT) (7); Cell wall organisation > cell wall proteins > hydroxyproline-rich glycoprotein activities > arabinogalactan-protein activities > arabinogalactan protein glycosylation > hydroxyproline-O-galactosyltransferase (HPGT) (2)
